Starch and sucrose metabolism in Dehalobacterium formicoaceticum DMC
Subsystem of AGORA2 Dehalobacterium formicoaceticum DMC, a genome-scale metabolic model of Dehalobacterium formicoaceticum DMC, version 2.01. It holds 6 reactions and 4 genes.

1. Amylomaltase (maltotriose) (AMALT1), EC 2.4.1.25
   Maltose + maltotriose => D-glucose + Maltotetraose  (cytosol)
   Genes: CEQ75_RS05045

2. Amylomaltase (maltotetraose) (AMALT2), EC 2.4.1.25
   Maltose + Maltotetraose => D-glucose + maltopentaose  (cytosol)
   Genes: CEQ75_RS05045

3. Amylomaltase (maltopentaose) (AMALT3), EC 2.4.1.25
   Maltose + maltopentaose => D-glucose + Maltohexaose  (cytosol)
   Genes: CEQ75_RS05045

4. Amylomaltase (maltohexaose) (AMALT4), EC 2.4.1.25
   Maltose + Maltohexaose => D-glucose + maltoheptaose  (cytosol)
   Genes: CEQ75_RS05045

5. glycogen synthase (ADPGlc) (GLCS1), EC 2.4.1.21
   ADP alpha-D-glucoside(2-) => ADP + Glycogen + H+  (cytosol)
   Genes: CEQ75_RS05040

6. glycogen phosphorylase (GLCP)
   Glycogen + phosphate => D-Glucose 1-phosphate  (cytosol)
   Genes: CEQ75_RS14865 or CEQ75_RS17540

Genes: CEQ75_RS05045, CEQ75_RS14865, CEQ75_RS17540, CEQ75_RS05040